# RNA polymerase - Methylococcus mesophilus
KEGG pathway mmeo03020
Organism: Methylococcus mesophilus (Prokaryotes > Bacteria > other Gammaproteobacteria > Methylococcus)
Derived from the reference map by orthology, which does not show that the pathway is active here.
Class: Genetic Information Processing > Transcription

## Genes
  rpoB (OOT43_18265): DNA-directed RNA polymerase subunit beta [K03043; EC 2.7.7.6]
  rpoC (OOT43_18270): DNA-directed RNA polymerase subunit beta' [K03046; EC 2.7.7.6]
  rpoA (OOT43_16930): DNA-directed RNA polymerase subunit alpha [K03040; EC 2.7.7.6]
  rpoZ (OOT43_05725): DNA-directed RNA polymerase subunit omega [K03060; EC 2.7.7.6]
